Pathway: Other glycan degradation - Oncorhynchus clarkii lewisi (westslope cutthroat trout)
KEGG pathway ocla00511
Organism: Oncorhynchus clarkii lewisi (westslope cutthroat trout) (Eukaryotes > Animals > Fishes > other Teleostei)
Genes are placed on KEGG's reference pathway by orthology. The organism may not use every step.
Class: Metabolism > Glycan biosynthesis and metabolism

## Genes
  139373374: sialidase-1-like [K01186; EC 3.2.1.18]
  139391704: sialidase-1-like [K01186; EC 3.2.1.18]
  man2c1 (139406277): alpha-mannosidase 2C1 [K01191; EC 3.2.1.24]
  139375479: beta-mannosidase-like isoform X1 [K01192; EC 3.2.1.25]
  139402798: beta-mannosidase-like isoform X1 [K01192; EC 3.2.1.25]
  gba1 (139421054): lysosomal acid glucosylceramidase isoform X1 [K01201; EC 3.2.1.45]
  139372809: tissue alpha-L-fucosidase-like [K01206; EC 3.2.1.51]
  139373884: tissue alpha-L-fucosidase-like [K01206; EC 3.2.1.51]
  fuca2 (139374967): plasma alpha-L-fucosidase [K01206; EC 3.2.1.51]
  139392132: tissue alpha-L-fucosidase-like [K01206; EC 3.2.1.51]
  139365238: cytosolic endo-beta-N-acetylglucosaminidase-like isoform X1 [K01227; EC 3.2.1.96]
  139422351: cytosolic endo-beta-N-acetylglucosaminidase-like [K01227; EC 3.2.1.96]
  aga (139366356): N(4)-(beta-N-acetylglucosaminyl)-L-asparaginase [K01444; EC 3.5.1.26]
  139381676: N(4)-(Beta-N-acetylglucosaminyl)-L-asparaginase- like isoform X1 [K01444; EC 3.5.1.26]
  glb1 (139418841): beta-galactosidase [K12309; EC 3.2.1.23]
  139400946: lysosomal alpha-mannosidase-like [K12311; EC 3.2.1.24]
  139424412: lysosomal alpha-mannosidase-like [K12311; EC 3.2.1.24]
  man2b2 (139379093): epididymis-specific alpha-mannosidase [K12312; EC 3.2.1.24]
  neu4 (139385994): sialidase-4 [K12357; EC 3.2.1.18]
  139388031: sialidase-3-like isoform X1 [K12357; EC 3.2.1.18]
  139418569: sialidase-3-like [K12357; EC 3.2.1.18]
  hexb (139388684): beta-hexosaminidase subunit beta isoform X1 [K12373; EC 3.2.1.52]
  139409879: beta-hexosaminidase subunit beta-like [K12373; EC 3.2.1.52]
  hexd (139376640): hexosaminidase D isoform X1 [K14459; EC 3.2.1.52]
  139424046: hexosaminidase D isoform X1 [K14459; EC 3.2.1.52]
  gba2 (139416005): non-lysosomal glucosylceramidase [K17108; EC 3.2.1.45]
